Organism: Rhodoferax ferrireducens T118. Proteins placed by automatic annotation (unreviewed entries).

Sub-pathway: acetyl-CoA from acetate
Step 1 of 2: acetate kinase (EC 2.7.2.1). Genes: ackA (Rfer_2975, Q21U67)
  acetate + ATP = acetyl phosphate + ADP [RHEA:11352]
Step 2 of 2: phosphate acetyltransferase (EC 2.3.1.8). Genes: Rfer_0262 (Q222N4)
  acetyl-CoA + phosphate = acetyl phosphate + CoA [RHEA:19521]

Pathway: acetyl-CoA biosynthesis (metabolic intermediate biosynthesis) in Rhodoferax ferrireducens T118.
